A KEGG organism pathway
Organism: Caulifigura coniformis (Prokaryotes > Bacteria > Planctomycetota > Caulifigura)
The steps and any description are KEGG's general ones. This genome's genes are matched to them by orthology.
Only part of this genome's gene assignments is listed here.

[Reaction sequence 1 (genes listed for only part of it)]
1. UDP-N-acetyl-alpha-D-glucosamine => UDP-3-O-(3-hydroxytetradecanoyl)-N-acetylglucosamine. (3R)-3-Hydroxytetradecanoyl-[acyl-carrier protein] + UDP-N-acetyl-alpha-D-glucosamine <=> Acyl-carrier protein + UDP-3-O-(3-hydroxytetradecanoyl)-N-acetylglucosamine (R04567, EC 2.3.1.129). Catalysed by UDP-N-acetylglucosamine acyltransferase: lpxA (Pan44_48130).
2. UDP-3-O-(3-hydroxytetradecanoyl)-N-acetylglucosamine => UDP-3-O-(3-hydroxytetradecanoyl)-D-glucosamine. UDP-3-O-(3-hydroxytetradecanoyl)-N-acetylglucosamine + H2O <=> UDP-3-O-(3-hydroxytetradecanoyl)-D-glucosamine + Acetate (R04587, EC 3.5.1.108). Catalysed by UDP-3-O-[3-hydroxymyristoyl] N-acetylglucosamine deacetylase: lpxC (Pan44_48120).
3. UDP-3-O-(3-hydroxytetradecanoyl)-D-glucosamine => UDP-2,3-bis(3-hydroxytetradecanoyl)glucosamine. UDP-3-O-(3-hydroxytetradecanoyl)-D-glucosamine + (3R)-3-Hydroxytetradecanoyl-[acyl-carrier protein] <=> UDP-2,3-bis(3-hydroxytetradecanoyl)glucosamine + Acyl-carrier protein (R04550, EC 2.3.1.191). Catalysed by UDP-3-O-[3-hydroxymyristoyl] glucosamine N-acyltransferase: lpxD (Pan44_49970).
4. UDP-2,3-bis(3-hydroxytetradecanoyl)glucosamine => Lipid X. Reaction R04549.
5. UDP-2,3-bis(3-hydroxytetradecanoyl)glucosamine + Lipid X => Lipid A disaccharide. Reaction R04606.
6. Lipid A disaccharide => 2,3,2'3'-Tetrakis(3-hydroxytetradecanoyl)-D-glucosaminyl-1,6-beta-D-glucosamine 1,4'-bisphosphate. ATP + Lipid A disaccharide <=> ADP + 2,3,2'3'-Tetrakis(3-hydroxytetradecanoyl)-D-glucosaminyl-1,6-beta-D-glucosamine 1,4'-bisphosphate (R04657, EC 2.7.1.130). Catalysed by tetraacyldisaccharide 4'-kinase: lpxK (Pan44_16990).
7. 2,3,2'3'-Tetrakis(3-hydroxytetradecanoyl)-D-glucosaminyl-1,6-beta-D-glucosamine 1,4'-bisphosphate => 3-Deoxy-D-manno-octulosonyl-lipid IV(A). 2,3,2'3'-Tetrakis(3-hydroxytetradecanoyl)-D-glucosaminyl-1,6-beta-D-glucosamine 1,4'-bisphosphate + CMP-3-deoxy-D-manno-octulosonate <=> 3-Deoxy-D-manno-octulosonyl-lipid IV(A) + CMP (R04658, EC 2.4.99.12). Catalysed by 3-deoxy-D-manno-octulosonic-acid transferase: waaA (Pan44_23450).
8. 3-Deoxy-D-manno-octulosonyl-lipid IV(A) => KDO2-lipid IVA. 3-Deoxy-D-manno-octulosonyl-lipid IV(A) + CMP-3-deoxy-D-manno-octulosonate <=> KDO2-lipid IVA + CMP (R05074, EC 2.4.99.13). Catalysed by 3-deoxy-D-manno-octulosonic-acid transferase: waaA.
9. KDO2-lipid IVA => Lauroyl-KDO2-lipid IV(A). Dodecanoyl-[acyl-carrier protein] + KDO2-lipid IVA <=> Lauroyl-KDO2-lipid IV(A) + Acyl-carrier protein (R05146, EC 2.3.1.241). Catalysed by Kdo2-lipid IVA lauroyltransferase/acyltransferase: htrB (Pan44_13040).
10. Lauroyl-KDO2-lipid IV(A) => KDO2-lipid A. Reaction R05075.

[Further reactions]
* Octadecanoyl-[acyl-carrier protein] + H. pylori KDO2-lipid IVA <=> Stearoyl-KDO2-lipid IVA + Acyl-carrier protein (R12193, EC 2.3.1.-). Catalysed by Kdo2-lipid IVA lauroyltransferase/acyltransferase: htrB.
* 3-Deoxy-D-manno-octulosonyl-lipid IV(A) + CMP-3-deoxy-D-manno-octulosonate <=> Di[3-deoxy-D-manno-octulosonyl]-lipid IV(A) + CMP (R06285, EC 2.4.99.13). Catalysed by 3-deoxy-D-manno-octulosonic-acid transferase: waaA.

The pathway described above: Lipopolysaccharide biosynthesis - Caulifigura coniformis
KEGG pathway ccos00540
Class: Metabolism > Glycan biosynthesis and metabolism
